679663.3 (emmamglass/ProbioticsAndWomensHealth): Exchange and demand reactions
Organism: Corynebacterium canis
47 reactions.

Boundary reactions, extracellular, both ways: Riboflavin; Mn2+; L-Phenylalanine; Na+; Citrulline; Oxaloacetate; Pyridoxol; Thyminose; Mg; Co2+; Nicotinamide; Nitrate; Ca2+; Phosphate; Tetrathionate; Adenosine; L-Tyrosine; L-Leucine; L-Methionine; L-Proline; L-Tryptophan; Cl-; BIOT; Fe2+; PAN; Thiamin; L-Valine; K+; H+; Nitrite; methymenaquinol 7; H2O; L-Alanine; L-Arginine; L-Asparagine; L-Aspartate; L-Cysteine; L-Glutamine; L-Glutamate; Glycine; L-Histidine; L-Isoleucine; L-Lysine; L-Serine; L-Threonine; D-Glucose.
Boundary reactions, cytosol, leaves the system: Biomass.